# External stimuli response > salinity

Organism: Helianthus annuus
Source: MapMan bin assignment (PLAZA 5.0)

External stimuli response > salinity > SOS (Salt Overly Sensitive) signalling pathway (8):
- HanXRQChr05g0134901
- HanXRQChr05g0139941
- HanXRQChr06g0180471
- HanXRQChr11g0350861
- HanXRQChr12g0381631
- HanXRQChr13g0392611
- HanXRQChr13g0410731
- HanXRQChr15g0469331

External stimuli response > salinity > gibberellin-abscisic acid signalling pathways crosstalk (8):
HanXRQChr03g0074951 HanXRQChr08g0212091 HanXRQChr10g0306801 HanXRQChr10g0316881 HanXRQChr12g0363901 HanXRQChr12g0374271 HanXRQChr13g0389941 HanXRQChr17g0566801

Identifier: 26.6
Parent bin: External stimuli response
Child terms with annotated genes: External stimuli response > salinity > SOS (Salt Overly Sensitive) signalling pathway (8); External stimuli response > salinity > gibberellin-abscisic acid signalling pathways crosstalk (8)
